Phytoene biosynthesis in Fusarium longipes

Class: Carotenoid biosynthesis. Proteins placed by automatic annotation (unreviewed entries).

Sub-pathway: all-trans-phytoene from geranylgeranyl diphosphate
Step 1 of 1: 15-cis-phytoene synthase (EC 2.5.1.32); lycopene beta-cyclase (EC 5.5.1.19). Genes: FLONG3_6505 (A0A395SM70)
  2 (2E,6E,10E)-geranylgeranyl diphosphate = 15-cis-phytoene + 2 diphosphate [RHEA:34475]
  gamma-carotene = all-trans-beta-carotene [RHEA:32239]
  all-trans-lycopene = gamma-carotene [RHEA:32219]
